Organism: Pisum sativum
Source: MapMan bin assignment (PLAZA 5.0)

Genes assigned to this bin (1):
- Psat6g231320

MapMan bin: Photosynthesis > photophosphorylation > chlororespiration > NADH dehydrogenase-like (NDH) complex > assembly and maintenance > ndhA-specific mRNA splicing factor
Identifier: 1.1.8.1.6.1
Parent bin: Photosynthesis > photophosphorylation > chlororespiration > NADH dehydrogenase-like (NDH) complex > assembly and maintenance
